Pathway: Longevity regulating pathway - Phocoena phocoena (harbor porpoise)
KEGG pathway pphc04211
Organism: Phocoena phocoena (harbor porpoise) (Eukaryotes > Animals > Mammals > Artiodactyla)
The steps and any description are KEGG's general ones. This genome's genes are matched to them by orthology.
Only part of this genome's gene assignments is listed here.
Class: Organismal Systems > Aging

Regulation of longevity depends on genetic and environmental factors. Caloric restriction (CR), that is limiting food intake, is recognized in mammals as the best characterized and most reproducible strategy for extending lifespan. Four pathways have been implicated in mediating the CR effect. These are the insulin like growth factor (IGF-1)/insulin signaling pathway, the sirtuin pathway, the adenosine monophosphate (AMP) activated protein kinase (AMPK) pathway and the target of rapamycin (TOR) pathway. The collective response of these pathways to CR is believed to promote cellular fitness and ultimately longevity via activation of autophagy, stress defense mechanisms, and survival pathways while attenuating proinflammatory mediators and cellular growth. Furthermore, there is evidence supporting that life span extension can be achieved with pharmacologic agents that mimic the effects of caloric restriction, such as rapamycin, via mTOR signaling blockade, resveratrol, by activating SIRT1 activity, and metformin, which seems to be a robust stimulator of AMPK activity. As an aging suppressor, Klotho is an important molecule in aging processes and its overexpression results in longevity.

[Interactions and regulation (reference wiring, genes placed by orthology)]
Key: -> activation, -| inhibition, => induced expression, =| repressed expression, --- binding, -+- dissociation, ..> indirect effect, -/- lost interaction, ... state change.
KL -| INSR; IRS1 group (IRS1, IRS2, IRS4, 136134682 [IRS3])
INSR -> IRS1 group
IRS1 group -> PIK3CB group (PIK3CB, PIK3CA, PIK3CD, PIK3R1, PIK3R2, PIK3R3)
PIK3CB group -> Phosphatidylinositol-3,4,5-trisphosphate
Phosphatidylinositol-3,4,5-trisphosphate -> AKT1/AKT3/AKT2
AKT1/AKT3/AKT2 -> ADCY1 group (ADCY1, ADCY2, ADCY3, ADCY4, ADCY5, ADCY6, ADCY7, ADCY8, ADCY9)
AKT1/AKT3/AKT2 -> MTOR/RPTOR/AKT1S1 (phosphorylation)
AKT1/AKT3/AKT2 -| the complex of TSC2 + TSC1
AKT1/AKT3/AKT2 -| FOXO1/FOXO3 (phosphorylation)
ADCY1 group -> 3',5'-Cyclic AMP
3',5'-Cyclic AMP -> PRKACA/PRKACB
PRKACA/PRKACB -| FOXO1/FOXO3 (phosphorylation)
PRKACA/PRKACB => EHMT1/EHMT2
FOXO1/FOXO3 => SOD2; CAT; ATG5
the complex of TSC2 + TSC1 -| RHEB
RHEB -> MTOR/RPTOR/AKT1S1
MTOR/RPTOR/AKT1S1 -> RPS6KB2/RPS6KB1 (phosphorylation)
MTOR/RPTOR/AKT1S1 -| the complex of ULK1 + RB1CC1 + ATG13 + ATG101; EIF4EBP1 (phosphorylation)
EIF4EBP1 -| EIF4E1B group (EIF4E1B, EIF4E, EIF4E2, 136137709 [EIF4E])
INS -> INSR
IGF1 -> IGF1R
IGF1R -> HRAS/KRAS/NRAS
HRAS/KRAS/NRAS -> PIK3CB group
KL -| IGF1R
Sirolimus -> MTOR/RPTOR/AKT1S1
ADIPOQ -> ADIPOR2/ADIPOR1
ADIPOR2/ADIPOR1 -> APPL1
APPL1 -> Calcium cation
Calcium cation -> CAMKK2
CAMKK2 -> PRKAA1 group (PRKAA1, PRKAA2, PRKAB2, PRKAB1, PRKAG3, PRKAG2, PRKAG1); CAMK4 (phosphorylation)
PRKAA1 group -> the complex of TSC2 + TSC1 (phosphorylation)
PRKAA1 group -> NAD+
PRKAA1 group -| MTOR/RPTOR/AKT1S1
PRKAA1 group -> FOXO1/FOXO3
NAD+ -> SIRT1
SIRT1 -> PPARGC1A; FOXO1/FOXO3
SIRT1 -| BAX; TP53; NFKB1/RELA; PPARG
CAMK4 => PPARGC1A (indirect effect)
Metformin -> PRKAA1 group (indirect effect)
Metformin -| MTOR/RPTOR/AKT1S1 (indirect effect)
AMP -> STK11 (indirect effect)
STK11 -> PRKAA1 group (phosphorylation)
TP53 => SESN3/SESN1/SESN2
SESN3/SESN1/SESN2 -> PRKAA1 group
Resveratrol -> SIRT1 (indirect effect)

[Genes]
PIK3CB (136121894): phosphatidylinositol-4,5-bisphosphate 3-kinase catalytic subunit alpha/beta/delta [K00922; EC 2.7.1.153]
PIK3CA (136122218): phosphatidylinositol-4,5-bisphosphate 3-kinase catalytic subunit alpha/beta/delta [K00922; EC 2.7.1.153]
PIK3CD (136137001): phosphatidylinositol-4,5-bisphosphate 3-kinase catalytic subunit alpha/beta/delta [K00922; EC 2.7.1.153]
BAX (136140446): apoptosis regulator BAX [K02159]
NFKB1 (136123425): nuclear factor NF-kappa-B p105 subunit [K02580]
PIK3R1 (136120986): phosphoinositide-3-kinase regulatory subunit alpha/beta/delta [K02649]
PIK3R2 (136121133): phosphoinositide-3-kinase regulatory subunit alpha/beta/delta [K02649]
PIK3R3 (136139988): phosphoinositide-3-kinase regulatory subunit alpha/beta/delta [K02649]
HRAS (136127647): GTPase HRas [K02833]
EIF4E1B (136120327): translation initiation factor 4E [K03259]
EIF4E (136123781): translation initiation factor 4E [K03259]
EIF4E2 (136126142): translation initiation factor 4E [K03259]
136137709: translation initiation factor 4E [K03259]
CAT (136127601): catalase [K03781; EC 1.11.1.6]
PRKACA (136120671): protein kinase A [K04345; EC 2.7.11.11]
PRKACB (136126694): protein kinase A [K04345; EC 2.7.11.11]
ATF4 (136130502): cyclic AMP-dependent transcription factor ATF-4 [K04374]
ATF2 (136125549): cyclic AMP-dependent transcription factor ATF-2 [K04450]
TP53 (136138321): tumor protein p53 [K04451]
AKT1 (136118632): RAC serine/threonine-protein kinase [K04456; EC 2.7.11.1]
AKT3 (136136354): RAC serine/threonine-protein kinase [K04456; EC 2.7.11.1]
AKT2 (136141045): RAC serine/threonine-protein kinase [K04456; EC 2.7.11.1]
INS (136126649): (RefSeq) insulin [K04526]
INSR (136120993): insulin receptor [K04527; EC 2.7.10.1]
SOD2 (136132214): superoxide dismutase, Fe-Mn family [K04564; EC 1.15.1.1]
RPS6KB2 (136126301): ribosomal protein S6 kinase beta [K04688; EC 2.7.11.1]
RPS6KB1 (136138902): ribosomal protein S6 kinase beta [K04688; EC 2.7.11.1]
RELA (136127446): transcription factor p65 [K04735]
IGF1R (136118169): insulin-like growth factor 1 receptor [K05087; EC 2.7.10.1]
IGF1 (136130428): (RefSeq) insulin-like growth factor I isoform X1 [K05459]
CAMK4 (136121403): calcium/calmodulin-dependent protein kinase IV [K05869; EC 2.7.11.17]
CREB1 (136125547): cyclic AMP-responsive element-binding protein 1 [K05870]
IRS2 (136137568): insulin receptor substrate 2 [K07187]
PRKAA1 (136121676): 5'-AMP-activated protein kinase, catalytic alpha subunit [K07198; EC 2.7.11.31]
PRKAA2 (136138806): 5'-AMP-activated protein kinase, catalytic alpha subunit [K07198; EC 2.7.11.31]
PRKAB2 (136127057): 5'-AMP-activated protein kinase, regulatory beta subunit [K07199]
PRKAB1 (136132836): 5'-AMP-activated protein kinase, regulatory beta subunit [K07199]
PRKAG3 (136125792): 5'-AMP-activated protein kinase, regulatory gamma subunit [K07200]
PRKAG2 (136128240): 5'-AMP-activated protein kinase, regulatory gamma subunit [K07200]
PRKAG1 (136130844): 5'-AMP-activated protein kinase, regulatory gamma subunit [K07200]
FOXO1 (136137478): forkhead box protein O1 [K07201]
PPARGC1A (136123383): alpha peroxisome proliferator-activated receptor gamma coactivator 1-alpha [K07202]
MTOR (136123072): serine/threonine-protein kinase mTOR [K07203; EC 2.7.11.1]
RPTOR (136139244): regulatory associated protein of mTOR [K07204]
EIF4EBP1 (136141818): eukaryotic translation initiation factor 4E binding protein 1 [K07205]
TSC1 (136124844): tuberous sclerosis 1 [K07206]
TSC2 (136135135): tuberous sclerosis 2 [K07207]
RHEB (136127874): Ras homolog enriched in brain [K07208]
ADIPOQ (136122198): (RefSeq) adiponectin [K07296]
ADIPOR2 (136130398): adiponectin receptor [K07297]
ADIPOR1 (136134378): adiponectin receptor [K07297]
STK11 (136120703): serine/threonine-protein kinase 11 [K07298; EC 2.7.11.1]
CAMKK2 (136132995): calcium/calmodulin-dependent protein kinase kinase 2 [K07359; EC 2.7.11.17]
KRAS (136130334): GTPase KRas [K07827]
NRAS (136125894): GTPase NRas [K07828]
ADCY1 (136128092): adenylate cyclase 1 [K08041; EC 4.6.1.1]
ADCY2 (136121362): adenylate cyclase 2 [K08042; EC 4.6.1.1]
ADCY3 (136133971): adenylate cyclase 3 [K08043; EC 4.6.1.1]
ADCY4 (136119154): adenylate cyclase 4 [K08044; EC 4.6.1.1]
ADCY5 (136122921): adenylate cyclase 5 [K08045; EC 4.6.1.1]
ADCY6 (136131503): adenylate cyclase 6 [K08046; EC 4.6.1.1]
ADCY7 (136140403): adenylate cyclase 7 [K08047; EC 4.6.1.1]
ADCY8 (136137279): adenylate cyclase 8 [K08048; EC 4.6.1.1]
ADCY9 (136134798): adenylate cyclase 9 [K08049; EC 4.6.1.1]
ATG13 (136127140): autophagy-related protein 13 [K08331]
ATG5 (136131956): autophagy-related protein 5 [K08339]
PPARG (136130061): peroxisome proliferator-activated receptor gamma [K08530]
APPL1 (136128792): DCC-interacting protein 13 alpha [K08733]
CREB5 (136128131): cyclic AMP-responsive element-binding protein 5 [K09047]
CREB3L4 (136121119): cyclic AMP-responsive element-binding protein 3 [K09048]
CREB3L3 (136121305): cyclic AMP-responsive element-binding protein 3 [K09048]
CREB3 (136124848): cyclic AMP-responsive element-binding protein 3 [K09048]
CREB3L1 (136126798): cyclic AMP-responsive element-binding protein 3 [K09048]
CREB3L2 (136128143): cyclic AMP-responsive element-binding protein 3 [K09048]
ATF6B (136128820): cyclic AMP-dependent transcription factor ATF-6 beta [K09049]
FOXO3 (136131793): forkhead box protein O3 [K09408]
SESN3 (136126642): sestrin 1/3 [K10141]
SESN1 (136131781): sestrin 1/3 [K10141]
SIRT1 (136135927): NAD-dependent protein deacetylase sirtuin 1 [K11411; EC 2.3.1.286]
EHMT1 (136124747): [histone H3]-lysine9 N-trimethyltransferase EHMT [K11420; EC 2.1.1.355]
EHMT2 (136128971): [histone H3]-lysine9 N-trimethyltransferase EHMT [K11420; EC 2.1.1.355]
KL (136137755): klotho [K14756; EC 3.2.1.31]
IRS1 (136125863): insulin receptor substrate 1 [K16172]
AKT1S1 (136141113): proline-rich AKT1 substrate 1 [K16184]
136134682: insulin receptor substrate 3 [K17445]
IRS4 (136143078): insulin receptor substrate 4 [K17446]
RB1CC1 (136136849): RB1-inducible coiled-coil protein 1 [K17589]
ATG101 (136131514): autophagy-related protein 101 [K19730]
SESN2 (136125126): sestrin 2 [K20394]
ULK1 (136132767): serine/threonine-protein kinase ULK1 [K21357; EC 2.7.11.1]
